Glycerophospholipid metabolism in Thermococcus celer Vu 13 = JCM 8558

Class: Membrane lipid metabolism. Proteins placed by automatic annotation (unreviewed entries).

Member: geranylgeranylglycerol-phosphate geranylgeranyltransferase (EC 2.5.1.42). Genes: ubiA (A3L02_06675, A0A218P2W4)
  sn-3-O-(geranylgeranyl)glycerol 1-phosphate + (2E,6E,10E)-geranylgeranyl diphosphate = 2,3-bis-O-(geranylgeranyl)-sn-glycerol 1-phosphate + diphosphate [RHEA:18109]
Member: sn-glycerol-1-phosphate dehydrogenase (EC 1.1.1.261). Genes: egsA (A3L02_04980, A0A218P220)
  sn-glycerol 1-phosphate + NAD(+) = dihydroxyacetone phosphate + NADH + H(+) [RHEA:21412]
  sn-glycerol 1-phosphate + NADP(+) = dihydroxyacetone phosphate + NADPH + H(+) [RHEA:21416]
Member: phosphoglycerol geranylgeranyltransferase (EC 2.5.1.41). Genes: A3L02_05075 (A0A218P232)
  sn-glycerol 1-phosphate + (2E,6E,10E)-geranylgeranyl diphosphate = sn-3-O-(geranylgeranyl)glycerol 1-phosphate + diphosphate [RHEA:23404]
Member: CDP-2,3-bis-(O-geranylgeranyl)-sn-glycerol synthase (EC 2.7.7.67). Genes: carS (A3L02_07560, A0A218P3C4)
  2,3-bis-O-(geranylgeranyl)-sn-glycerol 1-phosphate + CTP + H(+) = CDP-2,3-bis-O-(geranylgeranyl)-sn-glycerol + diphosphate [RHEA:25690]
Member. Genes: A3L02_00260 (A0A218P4L9)
  a 2,3-bis-O-phytanyl-sn-glycerol 1-phospholipid + 8 A = a 2,3-bis-O-(geranylgeranyl)-sn-glycerol 1-phospholipid + 8 AH2 [RHEA:64376]
  archaetidylserine + 8 AH2 = 2,3-bis-O-phytanyl-sn-glycero-3-phospho-L-serine + 8 A [RHEA:84215]
  CDP-2,3-bis-O-(geranylgeranyl)-sn-glycerol + 8 AH2 = CDP-2,3-bis-O-(phytanyl)-sn-glycerol + 8 A [RHEA:84207]
  2,3-bis-O-(phytanyl)-sn-glycerol 1-phosphate + 8 A = 2,3-bis-O-(geranylgeranyl)-sn-glycerol 1-phosphate + 8 AH2 [RHEA:64368]
